Organism: Saccharum spontaneum
Source: MapMan bin assignment (PLAZA 5.0)

Genes assigned to this bin (4):
Sspon.01G0018990-1P, Sspon.02G0058040-1D, Sspon.01G0018990-1A, Sspon.01G0018990-2C

MapMan bin: Cell cycle organisation > mitosis and meiosis > sister chromatid separation > cohesin dissociation > centromeric cohesion protection factor (SGO)
Identifier: 13.3.4.4.2
Parent bin: Cell cycle organisation > mitosis and meiosis > sister chromatid separation > cohesin dissociation
